A KEGG organism pathway
Organism: Polynucleobacter necessarius (Prokaryotes > Bacteria > Betaproteobacteria > Polynucleobacter)
The steps and any description are KEGG's general ones. This genome's genes are matched to them by orthology.
Only part of this genome's gene assignments is listed here.

## Reactions
  L-Tyrosine <=> 3-(4-Hydroxyphenyl)pyruvate. L-Tyrosine + 2-Oxoglutarate <=> 3-(4-Hydroxyphenyl)pyruvate + L-Glutamate (R00734, EC 2.6.1.57, 2.6.1.9). Catalysed by histidinol-phosphate aminotransferase: Pnec_1312; aromatic-amino-acid transaminase: Pnec_0466.
  Succinate semialdehyde => Succinate. Succinate semialdehyde + NAD+ + H2O <=> Succinate + NADH + H+ (R00713, EC 1.2.1.16). Catalysed by succinate-semialdehyde dehydrogenase / glutarate-semialdehyde dehydrogenase: Pnec_0289.
  Succinate semialdehyde => Succinate. Succinate semialdehyde + NADP+ + H2O <=> Succinate + NADPH + H+ (R00714, EC 1.2.1.16, 1.2.1.79). Catalysed by succinate-semialdehyde dehydrogenase / glutarate-semialdehyde dehydrogenase: Pnec_0289.

Name of this pathway: Tyrosine metabolism - Polynucleobacter necessarius
KEGG pathway pne00350
Class: Metabolism > Amino acid metabolism
